MapMan bin: RNA processing > messenger ribonucleoparticle (mRNP) export > TREX/THO mRNP trafficking complex > mRNA export adaptor activities > UAP56-associated factor (UIEF)
Species: Sorghum bicolor
Database: MapMan bin assignment (PLAZA 5.0)
Identifier: 16.10.1.2.2
Parent bin: RNA processing > messenger ribonucleoparticle (mRNP) export > TREX/THO mRNP trafficking complex > mRNA export adaptor activities

Genes assigned to this bin (1):
- LOC8069862 (uncharacterized LOC8069862)
